Riboflavin biosynthesis in Alkalibacterium pelagium

Class: Cofactor biosynthesis. Proteins placed by automatic annotation (unreviewed entries).

Sub-pathway: 2-hydroxy-3-oxobutyl phosphate from D-ribulose 5-phosphate
Step 1 of 1: 3,4-dihydroxy-2-butanone-4-phosphate synthase (EC 4.1.99.12); GTP cyclohydrolase II (EC 3.5.4.25). Genes: ribBA (SAMN04488099_11024, A0A1H7LW93)
  D-ribulose 5-phosphate = (2S)-2-hydroxy-3-oxobutyl phosphate + formate + H(+) [RHEA:18457]
  GTP + 4 H2O = 2,5-diamino-6-hydroxy-4-(5-phosphoribosylamino)-pyrimidine + formate + 2 phosphate + 3 H(+) [RHEA:23704]

Sub-pathway: 5-amino-6-(D-ribitylamino)uracil from GTP
Step 2 of 4: diaminohydroxyphosphoribosylaminopyrimidine deaminase (EC 3.5.4.26); 5-amino-6-(5-phosphoribosylamino)uracil reductase (EC 1.1.1.193). Genes: SAMN04488099_11026 (A0A1H7LVF4)
  2,5-diamino-6-hydroxy-4-(5-phosphoribosylamino)-pyrimidine + H2O + H(+) = 5-amino-6-(5-phospho-D-ribosylamino)uracil + NH4(+) [RHEA:21868]
  5-amino-6-(5-phospho-D-ribitylamino)uracil + NADP(+) = 5-amino-6-(5-phospho-D-ribosylamino)uracil + NADPH + H(+) [RHEA:17845]

Sub-pathway: riboflavin from 2-hydroxy-3-oxobutyl phosphate and 5-amino-6-(D-ribitylamino)uracil
Step 1 of 2: 6,7-dimethyl-8-ribityllumazine synthase (EC 2.5.1.78). Genes: ribH (SAMN04488099_11023, A0A1H7LWM7)
  (2S)-2-hydroxy-3-oxobutyl phosphate + 5-amino-6-(D-ribitylamino)uracil = 6,7-dimethyl-8-(1-D-ribityl)lumazine + phosphate + 2 H2O + H(+) [RHEA:26152]
